One subsystem of AGORA2 Lachnospiraceae nov ERR2221389, a genome-scale metabolic model of Lachnospiraceae nov ERR2221389, version 2.01: 8 reactions and 10 genes.
Reactions are grouped by the subsystem they have in other AGORA2 strains.

1. Alanine dehydrogenase (EC 1.4.1.1)
   L-alanine + H2O + NAD+ <-> H+ + NADH + Ammonium + Pyruvate  (cytoplasm)
   Genes: ERR2221389.contigs.RAST.CDS.1455

2. Alanine Racemase, EC 5.1.1.1
   L-alanine <-> D-alanine  (cytoplasm)
   Genes: ERR2221389.contigs.RAST.CDS.2522 or ERR2221389.contigs.RAST.CDS.2523 or ERR2221389.contigs.RAST.CDS.506

3. D-alanine--D-alanine ligase (EC 6.3.2.4)
   2 D-alanine + ATP -> ADP + D-Alanyl-D-alanine + H+ + phosphate  (cytoplasm)

4. Argininosuccinate Synthase, EC 6.3.4.5
   L-aspartate + ATP + L-citrulline -> AMP + N(omega)-(L-Arginino)succinate + H+ + Diphosphate  (cytoplasm)
   Genes: ERR2221389.contigs.RAST.CDS.2951

5. Argininosuccinate Lyase, EC 4.3.2.1
   N(omega)-(L-Arginino)succinate <-> L-arginine + Fumarate  (cytoplasm)
   Genes: ERR2221389.contigs.RAST.CDS.2134

6. asparagine synthetase, EC 6.3.1.1
   L-aspartate + ATP + Ammonium -> AMP + L-asparagine + H+ + Diphosphate  (cytoplasm)
   Genes: ERR2221389.contigs.RAST.CDS.822

7. L-aspartase, EC 4.3.1.1
   L-aspartate -> Fumarate + Ammonium  (cytoplasm)
   Genes: ERR2221389.contigs.RAST.CDS.1241

8. Aspartate Transaminase, EC 2.6.1.1
   2-Oxoglutarate + L-aspartate <-> L-glutamate + Oxaloacetate  (cytoplasm)
   Genes: ERR2221389.contigs.RAST.CDS.5592 or ERR2221389.contigs.RAST.CDS.5570

Subsystem: Alanine and aspartate metabolism